Protein biosynthesis > mRNA quality control > NMD Nonsense-Mediated Decay > co-effector protein (UPF2)
Allium sativum, MapMan bin assignment (PLAZA 5.0)

Identifier: 17.3.2.4
Parent bin: Protein biosynthesis > mRNA quality control > NMD Nonsense-Mediated Decay

Genes assigned to this bin (2):
- Asa8G00897
- Asa1G02385
